Organism: Brassica oleracea var. oleracea
Source: Boleracea_oleraceaCyc enzyme list, placed on PMN pathways by enzyme name (computationally predicted pathway/genome database)

Reaction steps:
1. 3-phospho-D-glycerate + ATP <=> 3-phospho-D-glyceroyl phosphate + ADP (EC 2.7.2.3)
   enzyme: phosphoglycerate kinase, encoded by Bo6g080950, Bo5g133150, Bo1g138960, Bo3g065130, Bo6g123950, Bo6g080960, Bo19904s010, Bo2g095370
2. H+ + 3-phospho-D-glyceroyl phosphate + NADH <=> D-glyceraldehyde 3-phosphate + phosphate + NAD+ (EC 1.2.1.12)
   enzyme: glyceraldehyde-3-phosphate dehydrogenase, encoded by Bo00285s370, Bo8g065470, Bo5g021670, Bo2g095350, Bo7g083800, Bo8g107420, Bo5g148380, Bo3g057250, Bo6g080970, Bo5g016460, Bo1g152180, Bo8g024290, Bo5g017500, Bo8g107880
3. glycerone phosphate + D-glyceraldehyde 3-phosphate <=> β-D-fructofuranose 1,6-bisphosphate (EC 4.1.2.13)
   enzyme: fructose-bisphosphate aldolase, encoded by Bo4g145900, Bo7g119470, Bo1g002260, Bo9g181810, Bo4g186300, Bo2g133780, Bo4g122950, Bo8g082370, Bo8g101840, Bo3g149690, Bo6g067020, Bo1g045330, Bo2g155800
4. β-D-fructofuranose 1,6-bisphosphate + H2O => β-D-fructofuranose 6-phosphate + phosphate (EC 3.1.3.11; location: periplasm (sensu Gram-negative Bacteria), cytosol)
   enzyme: fructose-1,6-bisphosphatase, encoded by Bo4g120270, Bo7g097570, Bo3g101360, Bo6g067850, Bo8g023160, Bo4g076630, Bo6g092900, Bo3g039230, Bo4g045250, Bo3g044620, Bo4g120250, Bo28618s010, Bo9g018390, Bo1g128630, Bo3g007490, Bo8g083330, Bo4g045270
5. β-D-fructofuranose 6-phosphate <=> α-D-glucose 6-phosphate (EC 5.3.1.9)
   enzyme: glucose-6-phosphate isomerase, encoded by Bo9g058480, Bo1g039180, Bo7g109690
6. D-glucopyranose 6-phosphate <=> α-D-glucopyranose 1-phosphate (EC 5.4.2.2)
   enzyme: phosphoglucomutase, encoded by Bo6g112420, Bo8g072710, Bo5g126080, Bo2g013780, Bo9g103620, Bo5g039310
7. α-D-glucopyranose 1-phosphate + UTP + H+ <=> UDP-α-D-glucose + diphosphate (EC 2.7.7.64, 2.7.7.9)
   no enzyme is linked to this step in the database
8. UDP-α-D-glucose + β-D-fructofuranose 6-phosphate => sucrose 6F-phosphate + UDP + H+ (EC 2.4.1.14)
   enzyme: sucrose phosphate synthase, encoded by Bo5g005020, Bo2g110580, Bo9g152040, Bo5g085120, Bo3g006930, Bo2g020770, Bo2g020760, Bo7g096090
   follows step 4
9. sucrose 6F-phosphate + H2O => sucrose + phosphate (EC 3.1.3.24)
   enzyme: sucrose phosphate phosphatase, encoded by Bo4g120080, Bo3g028580, Bo5g048430, Bo4g125500, Bo3g179590, Bo16639s010, Bo4g184710, Bo8g083530, Bo5g048440

Genes (78): Bo6g080950, Bo5g133150, Bo1g138960, Bo3g065130, Bo6g123950, Bo6g080960, Bo19904s010, Bo2g095370, Bo00285s370, Bo8g065470, Bo5g021670, Bo2g095350, Bo7g083800, Bo8g107420, Bo5g148380, Bo3g057250, Bo6g080970, Bo5g016460, Bo1g152180, Bo8g024290, Bo5g017500, Bo8g107880, Bo4g145900, Bo7g119470, Bo1g002260, Bo9g181810, Bo4g186300, Bo2g133780, Bo4g122950, Bo8g082370, Bo8g101840, Bo3g149690, Bo6g067020, Bo1g045330, Bo2g155800, Bo4g120270, Bo7g097570, Bo3g101360, Bo6g067850, Bo8g023160, Bo4g076630, Bo6g092900, Bo3g039230, Bo4g045250, Bo3g044620, Bo4g120250, Bo28618s010, Bo9g018390, Bo1g128630, Bo3g007490, Bo8g083330, Bo4g045270, Bo9g058480, Bo1g039180, Bo7g109690, Bo6g112420, Bo8g072710, Bo5g126080, Bo2g013780, Bo9g103620, Bo5g039310, Bo5g005020, Bo2g110580, Bo9g152040, Bo5g085120, Bo3g006930, Bo2g020770, Bo2g020760, Bo7g096090, Bo4g120080, Bo3g028580, Bo5g048430, Bo4g125500, Bo3g179590, Bo16639s010, Bo4g184710, Bo8g083530, Bo5g048440

Pathway name: sucrose biosynthesis I (from photosynthesis)

Identifier: SUCSYN-PWY
Synonyms: sucrose biosynthesis I (from Calvin cycle intermediates); sucrose biosynthesis I
Pathway class: Sucrose Biosynthesis
Sub-pathways: UDP-α-D-glucose biosynthesis I
Linked pathways: glycerone phosphate -> Calvin-Benson-Bassham cycle; 3-phospho-D-glycerate -> Calvin-Benson-Bassham cycle
Expected taxonomic range: Cyanobacteriota; Viridiplantae
Evidence in the reference record: experimental
References: PMID 21253566, 15012202

Summary (from the reference record of this pathway):
Triose phosphate, the product of photosynthetic carbon fixation, is transported from the chloroplast into the cytoplasm. In the cytoplasm, it is transformed to hexose phosphate by enzymes of the gluconeogenesis pathway. These hexoses are used in sucrose biosynthesis in the cytoplasm. Sucrose is thus the principal product of carbon fixation during photosynthesis. It is the form in which most fixed organic carbon is translocated from photosynthetic tissue to non-photosynthetic organs. Sucrose provides substrates for storage glycosides such as starch and fructans. Storage glycosides including sucrose are mobilized and utilized during seed germination and plant growth. The last step of sucrose biosynthesis involves the enzymatic reaction of either sucrose-6-phosphate phosphorylase, or sucrose synthase. The latter one was speculated not to be the case in vivo. Under most physiological conditions, sucrose synthase is usually assigned a role in sucrose cleavage rather than its synthesis.
